# Galactose metabolism - Gardnerella vaginalis HMP9231
KEGG pathway gvh00052
Organism: Gardnerella vaginalis HMP9231 (Prokaryotes > Bacteria > Actinomycetota > Gardnerella)
The steps and any description are KEGG's general ones. This genome's genes are matched to them by orthology.
Class: Metabolism > Carbohydrate metabolism

## Galactose degradation, Leloir pathway, galactose => alpha-D-glucose-1P (module M00632, complete in this genome)
(1) D-Galactose <=> alpha-D-Galactose (R10619, EC 5.1.3.3). Catalysed by aldose 1-epimerase: HMPREF9231_0368.
(2) alpha-D-Galactose => alpha-D-Galactose 1-phosphate. ATP + alpha-D-Galactose <=> ADP + alpha-D-Galactose 1-phosphate (R01092, EC 2.7.1.6). Catalysed by galactokinase: galK (HMPREF9231_0357).
(3) alpha-D-Galactose 1-phosphate + UDP-glucose <=> UDP-alpha-D-galactose + D-Glucose 1-phosphate. UDP-glucose + alpha-D-Galactose 1-phosphate <=> D-Glucose 1-phosphate + UDP-alpha-D-galactose (R00955, EC 2.7.7.12). Catalysed by UDPglucose--hexose-1-phosphate uridylyltransferase: galT (HMPREF9231_0356), galT (HMPREF9231_0439).
(4) UDP-alpha-D-galactose <=> UDP-glucose. UDP-glucose <=> UDP-alpha-D-galactose (R00291, EC 5.1.3.2). Catalysed by UDP-glucose 4-epimerase: galE (HMPREF9231_0364).

## Further reactions
- UDP-alpha-D-galactose <=> UDP-alpha-D-galactofuranose (R00505, EC 5.4.99.9). Catalysed by UDP-galactopyranose mutase: glf (HMPREF9231_1143).
- D-Galactose <=> D-Tagatose (R13545, EC 5.3.1.4). Catalysed by L-arabinose isomerase: araA (HMPREF9231_1181).
- Lactose => alpha-D-Glucose + D-Galactose. Lactose + H2O <=> alpha-D-Glucose + D-Galactose (R01678, EC 3.2.1.23). Catalysed by beta-galactosidase: HMPREF9231_1385; evolved beta-galactosidase subunit alpha: HMPREF9231_0275; evolved beta-galactosidase subunit beta: HMPREF9231_0276.
- alpha-D-Glucose <=> alpha-D-Glucose 6-phosphate. ATP + alpha-D-Glucose <=> ADP + alpha-D-Glucose 6-phosphate (R01786, EC 2.7.1.2). Catalysed by glucokinase: HMPREF9231_0053, HMPREF9231_0673.
- Galactan => D-Galactose. Galactan + H2O <=> D-Galactose + Galactan (R01105, EC 3.2.1.23). Catalysed by beta-galactosidase: HMPREF9231_1385.
- Sucrose => D-Glucose + D-Fructose. Sucrose + H2O <=> D-Fructose + D-Glucose (R00801, EC 3.2.1.10). Catalysed by oligo-1,6-glucosidase: HMPREF9231_0082.
- D-Glucose 1-phosphate <=> UDP-glucose. UTP + D-Glucose 1-phosphate <=> Diphosphate + UDP-glucose (R00289, EC 2.7.7.9). Catalysed by UTP--glucose-1-phosphate uridylyltransferase: HMPREF9231_0746.
- D-Glucose 1-phosphate <=> alpha-D-Glucose 6-phosphate (R00959, EC 5.4.2.2). Catalysed by phosphoglucomutase: pgm (HMPREF9231_1168).

## Modules complete in this genome
- Galactose degradation, Leloir pathway, galactose => alpha-D-glucose-1P (M00632)
- UDP-Gal biosynthesis, Gal => UDP-Gal (M00554)
- UDP-Galf biosynthesis, UDP-Glc => UDP-Galf (M01004)
